One subsystem of EMBL GEMs Roseovarius pacificus DSM 29589, a genome-scale metabolic model of Roseovarius pacificus DSM 29589: 19 reactions and 28 genes.
The model file names no subsystems; reactions are grouped by the subsystem or pathway that their identifiers have in BiGG, VMH, KEGG or MetaCyc, so a group may be only a fragment of its pathway.

reaction | equation | compartment | EC | gene rule | PMID
3-deoxy-D-arabino-heptulosonate 7-phosphate synthetase | D-Erythrose 4-phosphate + H2O + Phosphoenolpyruvate -> 2-Dehydro-3-deoxy-D-arabino-heptonate 7-phosphate + Phosphate | cytosol | 2.5.1.54 | WP_073031465.1 | -
3-dehydroquinate synthase | 2-Dehydro-3-deoxy-D-arabino-heptonate 7-phosphate -> 3-Dehydroquinate + Phosphate | cytosol | 4.2.3.4 | WP_073032125.1 | -
3-dehydroquinate dehydratase, irreversible | 3-Dehydroquinate -> 3-Dehydroshikimate + H2O | cytosol | 4.2.1.10 | WP_073031406.1 | -
Shikimate dehydrogenase | 3-Dehydroshikimate + H+ + Nicotinamide adenine dinucleotide phosphate - reduced <-> Nicotinamide adenine dinucleotide phosphate + Shikimate | cytosol | 1.1.1.282 | WP_073035077.1 | -
Shikimate kinase | ATP + Shikimate -> ADP + H+ + Shikimate 5-phosphate | cytosol | 2.7.1.71 | WP_084728797.1 | -
3-phosphoshikimate 1-carboxyvinyltransferase | Phosphoenolpyruvate + Shikimate 5-phosphate <-> 5-O-(1-Carboxyvinyl)-3-phosphoshikimate + Phosphate | cytosol | 2.5.1.19 | WP_073034096.1 | -
Chorismate synthase | 5-O-(1-Carboxyvinyl)-3-phosphoshikimate -> Chorismate + Phosphate | cytosol | 4.2.3.5 | WP_073035738.1 | -
Anthranilate synthase | Chorismate + L-Glutamine -> Anthranilate + L-Glutamate + H+ + Pyruvate | cytosol | 4.1.3.27 | WP_073034136.1 or (WP_073032179.1 and WP_073032187.1) | -
Anthranilate phosphoribosyltransferase | Anthranilate + 5-Phospho-alpha-D-ribose 1-diphosphate -> Diphosphate + N-(5-Phospho-D-ribosyl)anthranilate | cytosol | 2.4.2.18 | WP_073032189.1 or WP_073036560.1 | -
Phosphoribosylanthranilate isomerase (irreversible) | N-(5-Phospho-D-ribosyl)anthranilate -> 1-(2-Carboxyphenylamino)-1-deoxy-D-ribulose 5-phosphate | cytosol | 5.3.1.24 | WP_073035609.1 | -
Indole-3-glycerol-phosphate synthase | 1-(2-Carboxyphenylamino)-1-deoxy-D-ribulose 5-phosphate + H+ -> C'-(3-Indolyl)-glycerol 3-phosphate + CO2 + H2O | cytosol | 4.1.1.48 | WP_073032192.1 | -
Tryptophan synthase (indoleglycerol phosphate) | C'-(3-Indolyl)-glycerol 3-phosphate + L-Serine -> Glyceraldehyde 3-phosphate + H2O + L-Tryptophan | cytosol | 4.2.1.20 | WP_073035597.1 and WP_073035605.1 | -
Tryptophan synthase (indoleglycerol phosphate) | C'-(3-Indolyl)-glycerol 3-phosphate -> Glyceraldehyde 3-phosphate + Indole | cytosol | 4.2.1.20 | WP_073035597.1 | -
Tryptophan synthase (indole) | Indole + L-Serine -> H2O + L-Tryptophan | cytosol | 4.2.1.20 | WP_073035605.1 | -
Phenylalanine transaminase | 2-Oxoglutarate + L-Phenylalanine <-> L-Glutamate + Phenylpyruvate | cytosol | 2.6.1.9 | WP_073032175.1 or WP_073032596.1 or WP_073032780.1 or WP_073033785.1 or WP_073034266.1 or WP_073034963.1 or WP_073035356.1 or WP_073035687.1 or WP_073036779.1 or WP_073037188.1 | -
Tyrosine transaminase | 2-Oxoglutarate + L-Tyrosine <-> 3-(4-Hydroxyphenyl)pyruvate + L-Glutamate | cytosol | 2.6.1.1, 2.6.1.5, 2.6.1.57 | WP_073032175.1 or WP_073032596.1 or WP_073032780.1 or WP_073035356.1 or WP_073036779.1 or WP_073037188.1 | -
Chorismate mutase | Chorismate -> Prephenate | cytosol | 5.4.99.5 | - | -
Prephenate dehydrogenase | Nicotinamide adenine dinucleotide + Prephenate -> 3-(4-Hydroxyphenyl)pyruvate + CO2 + Nicotinamide adenine dinucleotide - reduced | cytosol | 1.3.1.12 | WP_073034096.1 or WP_073037186.1 | -
Prephenate dehydratase | H+ + Prephenate -> CO2 + H2O + Phenylpyruvate | cytosol | 4.2.1.91 | WP_073034565.1 | -

Subsystem: Tyrosine, Tryptophan, and Phenylalanine Metabolism